Lipid metabolism > sphingolipid biosynthesis > serine C-palmitoyltransferase complex
Oryza sativa ssp. japonica, MapMan bin assignment (PLAZA 5.0)

Identifier: 5.4.1
Parent bin: Lipid metabolism > sphingolipid biosynthesis
Child terms with annotated genes: Lipid metabolism > sphingolipid biosynthesis > serine C-palmitoyltransferase complex > catalytic subunit LCB1 (3); Lipid metabolism > sphingolipid biosynthesis > serine C-palmitoyltransferase complex > catalytic subunit LCB2 (4); Lipid metabolism > sphingolipid biosynthesis > serine C-palmitoyltransferase complex > small regulatory subunit ssSPT (4)

Lipid metabolism > sphingolipid biosynthesis > serine C-palmitoyltransferase complex > catalytic subunit LCB1 (3):
- LOC4332274 (long chain base biosynthesis protein 1a-like)
- LOC4348231 (long chain base biosynthesis protein 1c-like)
- LOC4331075 (long chain base biosynthesis protein 1b-like)

Lipid metabolism > sphingolipid biosynthesis > serine C-palmitoyltransferase complex > catalytic subunit LCB2 (4):
LOC4326964, LOC4326965, LOC4326966, LOC4350591

Lipid metabolism > sphingolipid biosynthesis > serine C-palmitoyltransferase complex > small regulatory subunit ssSPT (4):
Os07g0447200 LOC4343114 Os04g0518650 LOC4343112
